# Protein modification > lipidation > Cys-linked S-acylation > group-C protein S-acyltransferase activities > protein S-acyltransferase (PAT19-21)

Organism: Physcomitrium patens
Source: MapMan bin assignment (MapMan store resource 542)

Genes assigned to this bin (4):
pp3c12_23540v3.1 pp3c3_36840v3.1 pp3c5_9220v3.1 pp3c6_21250v3.1

Identifier: 18.3.3.3.2
Parent bin: Protein modification > lipidation > Cys-linked S-acylation > group-C protein S-acyltransferase activities
